FoF1-type ATP synthase in Acidisarcina polymorpha SBC82

Genome GCF_003330725.1 (Acidobacteriota); 8 of 12 orthologous groups present.

- AtpA, FoF1-type ATP synthase, alpha subunit (COG0056; EC 7.1.2.2): ACPOL_RS09360 (WP_114206817.1, 542 aa)
  ATP + H2O + 4 H(+)(in) = ADP + phosphate + 5 H(+)(out)
- AtpD, FoF1-type ATP synthase, beta subunit (COG0055; EC 7.1.2.2): ACPOL_RS09350 (WP_114206813.1, 479 aa)
  ATP + H2O + 4 H(+)(in) = ADP + phosphate + 5 H(+)(out)
- AtpG, FoF1-type ATP synthase, gamma subunit (COG0224; EC 7.1.2.2): ACPOL_RS09355 (WP_114206814.1, 384 aa)
  ATP + H2O + 4 H(+)(in) = ADP + phosphate + 5 H(+)(out)
- AtpH, FoF1-type ATP synthase, delta subunit (COG0712; EC 7.1.2.2): ACPOL_RS09365 (WP_114206818.1, 179 aa)
  ATP + H2O + 4 H(+)(in) = ADP + phosphate + 5 H(+)(out)
- AtpC, FoF1-type ATP synthase, epsilon subunit (COG0355; EC 7.1.2.2): ACPOL_RS09345 (WP_114206811.1, 139 aa)
  ATP + H2O + 4 H(+)(in) = ADP + phosphate + 5 H(+)(out)
- AtpB, FoF1-type ATP synthase, membrane subunit a (COG0356; EC 7.1.2.2): ACPOL_RS23795 (WP_114209260.1, 248 aa), ACPOL_RS26520 (WP_114209715.1, 238 aa)
  ATP + H2O + 4 H(+)(in) = ADP + phosphate + 5 H(+)(out)
- AtpF, FoF1-type ATP synthase, membrane subunit b or b' (COG0711; EC 7.1.2.2): ACPOL_RS09370 (WP_114206819.1, 251 aa), ACPOL_RS09375 (WP_114206821.1, 160 aa)
  ATP + H2O + 4 H(+)(in) = ADP + phosphate + 5 H(+)(out)
- AtpE, FoF1-type ATP synthase, membrane subunit c/Archaeal/vacuolar-type H+-ATPase, subunit K (COG0636; EC 7.1.2.2): ACPOL_RS23800 (WP_114209261.1, 101 aa)
  ATP + H2O + 4 H(+)(in) = ADP + phosphate + 5 H(+)(out)
Not found in this genome: AtpI (COG3312), AtpZ (COG5336), Atp1 (COG5756), AtpR (COG5757)
